FAD biosynthesis in Helicobacter equorum

Class: Cofactor biosynthesis. Proteins placed by automatic annotation (unreviewed entries).

Sub-pathway: FAD from FMN
Step 1 of 1: FAD synthase (EC 2.7.7.2); riboflavin kinase (EC 2.7.1.26). Genes: CQA54_03220 (A0A3D8ISQ7)
  FMN + ATP + H(+) = FAD + diphosphate [RHEA:17237]
  riboflavin + ATP = FMN + ADP + H(+) [RHEA:14357]
